One subsystem of KBase model GCF_001686985.1, a genome-scale metabolic model of Mesorhizobium amorphae CCNWGS0123: 18 reactions and 35 genes.
The model file names no subsystems; reactions are grouped by the subsystem or pathway that their identifiers have in BiGG, VMH, KEGG or MetaCyc, so a group may be only a fragment of its pathway.

1. hydrogenase (ubiquinone-8: 2 protons), EC 1.18.99.1
   2 H+ [cytosol] + H2 [cytosol] + Ubiquinone-8 [cytosol] → 2 H+ [extracellular space] + Ubiquinol-8 [cytosol]
   Genes: (A6B35_RS30815 and A6B35_RS30810) or (A6B35_RS08595 and A6B35_RS30820 and A6B35_RS08575 and A6B35_RS08600 and A6B35_RS04325 and A6B35_RS08580)

2. succinate dehyrdogenase
   FADH2 + Ubiquinone-8 → FAD + H+ + Ubiquinol-8  (cytosol)
   Genes: (A6B35_RS03170 and A6B35_RS03160) or A6B35_RS03180 or A6B35_RS03175

3. Glucose dehydrogenase (ubiquinone-8 as acceptor)
   H2O [cytosol] + D-Glucose [cytosol] + Ubiquinone-8 [extracellular space] → H+ [cytosol] + GLCN [cytosol] + Ubiquinol-8 [extracellular space]
   Genes: A6B35_RS22840

4. NAD(P) transhydrogenase, EC 1.6.1.1
   NADH [cytosol] + NADP [cytosol] + 2 H+ [extracellular space] ⇌ NAD [cytosol] + NADPH [cytosol] + 2 H+ [cytosol]
   Genes: (A6B35_RS05670 and A6B35_RS05675 and A6B35_RS05680) or A6B35_RS17045

5. lactate oxidation, EC 1.1.2.3
   L-Lactate + Ubiquinone-8 → Pyruvate + Ubiquinol-8  (cytosol)
   Genes: A6B35_RS26540 and A6B35_RS09380

6. Nitrate reductase (Ubiquinol-8), EC 1.7.99.4
   2 H+ [cytosol] + Nitrate [cytosol] + Ubiquinol-8 [cytosol] → H2O [cytosol] + 2 H+ [extracellular space] + Nitrite [cytosol] + Ubiquinone-8 [cytosol]
   Genes: A6B35_RS16870 or A6B35_RS08300

7. Nitrate reductase (Menaquinol-8)
   2 H+ [cytosol] + Nitrate [cytosol] + Menaquinol 8 [cytosol] ⇌ H2O [cytosol] + 2 H+ [extracellular space] + Nitrite [cytosol] + Menaquinone 8 [cytosol]
   Genes: A6B35_RS16860 or A6B35_RS16870

8. Trimethylamine N-oxide reductase (menaquinol 8)
   H+ + (CH3)3NO + Menaquinol 8 ⇌ H2O + (CH3)3N + Menaquinone 8  (cytosol)
   Genes: A6B35_RS07860 and A6B35_RS07855 and A6B35_RS07865

9. Trimethylamine N-oxide reductase (demethylmenaquinol 8)
   H+ + (CH3)3NO + 2-Demethylmenaquinol 8 ⇌ H2O + (CH3)3N + 2-Demethylmenaquinone 8  (cytosol)
   Genes: A6B35_RS07860 and A6B35_RS07855 and A6B35_RS07865

10. quinone reductase, EC 1.6.5.2, 1.6.5.3
   NADH + H+ + 2-Demethylmenaquinone 8 → NAD + 2-Demethylmenaquinol 8  (cytosol)
   Genes: A6B35_RS09675 and A6B35_RS19585

11. Dimethyl sulfoxide reductase (Demethylmenaquinol 8)
   DMSO + 2-Demethylmenaquinol 8 ⇌ H2O + Methyl sulfide + 2-Demethylmenaquinone 8  (cytosol)
   Genes: A6B35_RS07860 and A6B35_RS07855 and A6B35_RS07865

12. Dimethyl sulfoxide reductase (Menaquinol 8)
   DMSO + Menaquinol 8 ⇌ H2O + Methyl sulfide + Menaquinone 8  (cytosol)
   Genes: A6B35_RS07860 and A6B35_RS07855 and A6B35_RS07865

13. NADH dehydrogenase (menaquinone-8 & 0 protons), EC 1.6.5.3
   NADH + H+ + Menaquinone 8 → NAD + Menaquinol 8  (cytosol)
   Genes: A6B35_RS09675 and A6B35_RS19585

14. cytochrome oxidase bd (menaquinol-8: 2 protons)
   0.5 O2 [cytosol] + 2 H+ [cytosol] + Menaquinol 8 [cytosol] → H2O [cytosol] + 2 H+ [extracellular space] + Menaquinone 8 [cytosol]
   Genes: A6B35_RS26550 or A6B35_RS09295 or A6B35_RS04325 or A6B35_RS26555 or A6B35_RS09305 or A6B35_RS04320 or A6B35_RS03180 or A6B35_RS09310 or A6B35_RS09300

15. glycerol-3-phosphate dehydrogenase (menaquinone-8), EC 1.1.99.5
   Glycerol-3-phosphate + Menaquinone 8 → Glycerone-phosphate + Menaquinol 8  (cytosol)
   Genes: A6B35_RS18510

16. L-Lactate dehydrogenase (menaquinone), EC 1.1.2.3
   L-Lactate + Menaquinone 8 → Pyruvate + Menaquinol 8  (cytosol)
   Genes: A6B35_RS26540 and A6B35_RS09380

17. Hydrogenase (menaquinone8: 2 protons), EC 1.18.99.1
   2 H+ [cytosol] + H2 [cytosol] + Menaquinone 8 [cytosol] → 2 H+ [extracellular space] + Menaquinol 8 [cytosol]
   Genes: A6B35_RS30815 and A6B35_RS30810

18. Hydrogenase (Demethylmenaquinone-8: 2 protons), EC 1.18.99.1
   2 H+ [cytosol] + H2 [cytosol] + 2-Demethylmenaquinone 8 [cytosol] → 2 H+ [extracellular space] + 2-Demethylmenaquinol 8 [cytosol]
   Genes: A6B35_RS30815 and A6B35_RS30810

Subsystem: Oxidative Phosphorylation